Cationic antimicrobial peptide (CAMP) resistance - Urbifossiella limnaea
KEGG pathway uli01503
Organism: Urbifossiella limnaea (Prokaryotes > Bacteria > Planctomycetota > Urbifossiella)
Genes are placed on KEGG's reference pathway by orthology. The organism may not use every step.
Only part of this genome's gene assignments is listed here.
Class: Human Diseases > Drug resistance: antimicrobial

Interactions and regulation (reference wiring, genes placed by orthology)
  Key: -> activation, -| inhibition, => induced expression, =| repressed expression, --- binding, -+- dissociation, ..> indirect effect, -/- lost interaction, ... state change.
  czcB_1 group (czcB_1, mdtE_2, mdtE_3, ETAA1_56880 [acrA]) --- mdtC_1 group (mdtC_1, bepE_2, mdtC_2, bepE_5, ttgB)
  lpxA -> KDO2-lipid A

Genes
  lpxA (ETAA1_21020): UDP-N-acetylglucosamine acyltransferase [K00677; EC 2.3.1.129]
  czcB_1 (ETAA1_03890): membrane fusion protein, multidrug efflux system [K03585]
  mdtE_2 (ETAA1_56420): membrane fusion protein, multidrug efflux system [K03585]
  mdtE_3 (ETAA1_56820): membrane fusion protein, multidrug efflux system [K03585]
  ETAA1_56880: membrane fusion protein, multidrug efflux system [K03585]
  ppiB_2 (ETAA1_40670): peptidyl-prolyl cis-trans isomerase A (cyclophilin A) [K03767; EC 5.2.1.8]
  ETAA1_02850: serine protease Do [K04771; EC 3.4.21.107]
  degP_1 (ETAA1_04540): serine protease Do [K04771; EC 3.4.21.107]
  mucD_1 (ETAA1_07110): serine protease Do [K04771; EC 3.4.21.107]
  degP1_1 (ETAA1_07120): serine protease Do [K04771; EC 3.4.21.107]
  ETAA1_11900: serine protease Do [K04771; EC 3.4.21.107]
  degP_2 (ETAA1_21050): serine protease Do [K04771; EC 3.4.21.107]
  degP1_2 (ETAA1_22930): serine protease Do [K04771; EC 3.4.21.107]
  mucD_3 (ETAA1_35340): serine protease Do [K04771; EC 3.4.21.107]
  mucD_4 (ETAA1_42960): serine protease Do [K04771; EC 3.4.21.107]
  degQ (ETAA1_42970): serine protease Do [K04771; EC 3.4.21.107]
  degP_3 (ETAA1_42980): Periplasmic serine endoprotease DegP precursor [K04771; EC 3.4.21.107]
  mdtC_1 (ETAA1_03900): multidrug efflux pump [K18138]
  bepE_2 (ETAA1_23690): multidrug efflux pump [K18138]
  mdtC_2 (ETAA1_56430): multidrug efflux pump [K18138]
  bepE_5 (ETAA1_56830): multidrug efflux pump [K18138]
  ttgB (ETAA1_56870): multidrug efflux pump [K18138]
